Tetrahydrofolate biosynthesis in Neisseria cinerea

Class: Cofactor biosynthesis. Proteins placed by automatic annotation (unreviewed entries).

Sub-pathway: 7,8-dihydrofolate from 2-amino-4-hydroxy-6-hydroxymethyl-7,8-dihydropteridine diphosphate and 4-aminobenzoate
Step 1 of 2: dihydropteroate synthase (EC 2.5.1.15). Genes: folP (I6G28_02765, A0A7T3EUW1)
  (7,8-dihydropterin-6-yl)methyl diphosphate + 4-aminobenzoate = 7,8-dihydropteroate + diphosphate [RHEA:19949]
Step 2 of 2: tetrahydrofolate synthase (EC 6.3.2.17); dihydrofolate synthase (EC 6.3.2.12). Genes: folC (I6G28_06910, A0A7T3BL17)
  (6S)-5,6,7,8-tetrahydrofolyl-(gamma-L-Glu)(n) + L-glutamate + ATP = (6S)-5,6,7,8-tetrahydrofolyl-(gamma-L-Glu)(n+1) + ADP + phosphate + H(+) [RHEA:10580]
  7,8-dihydropteroate + L-glutamate + ATP = 7,8-dihydrofolate + ADP + phosphate + H(+) [RHEA:23584]
  10-formyltetrahydrofolyl-(gamma-L-Glu)(n) + L-glutamate + ATP = 10-formyltetrahydrofolyl-(gamma-L-Glu)(n+1) + ADP + phosphate + H(+) [RHEA:51904]
  (6R)-5,10-methylenetetrahydrofolyl-(gamma-L-Glu)(n) + L-glutamate + ATP = (6R)-5,10-methylenetetrahydrofolyl-(gamma-L-Glu)(n+1) + ADP + phosphate + H(+) [RHEA:51912]

Sub-pathway: 5,6,7,8-tetrahydrofolate from 7,8-dihydrofolate
Step 1 of 1: dihydrofolate reductase (EC 1.5.1.3). Genes: I6G28_01840 (A0A7T3EU95)
  (6S)-5,6,7,8-tetrahydrofolate + NADP(+) = 7,8-dihydrofolate + NADPH + H(+) [RHEA:15009]

Not placed at a step:
Other members. Genes: folK (I6G28_06640, A0A7T3ES71)
